EMBL GEMs Thiobacillus denitrificans RG: Fatty acid activation
Organism: Thiobacillus denitrificans RG
5 reactions and 2 genes.
The model file names no subsystems; reactions are grouped by the subsystem or pathway that their identifiers have in BiGG, VMH, KEGG or MetaCyc, so a group may be only a fragment of its pathway.

reaction | equation | compartment | EC | gene rule | PMID
FACOAL160: Fatty acid  CoA ligase  hexadecanoate | ATP + Coenzyme A + Hexadecanoate (n-C16:0) -> AMP + Palmitoyl-CoA (n-C16:0CoA) + Diphosphate | cytosol | 6.2.1.3 | WP_059751279.1 or WP_059753817.1 | -
FACOAL161: Fatty acid  CoA ligase  hexadecenoate | ATP + Coenzyme A + Hexadecenoate (n-C16:1) -> AMP + Hexadecenoyl-CoA (n-C16:1CoA) + Diphosphate | cytosol | - | WP_059751279.1 | -
FACOAL180: Fatty acid  CoA ligase  octadecanoate | ATP + Coenzyme A + Octadecanoate (n-C18:0) -> AMP + Diphosphate + Stearoyl-CoA (n-C18:0CoA) | cytosol | 6.2.1.3 | WP_059751279.1 | -
FACOAL181: Fatty acid  CoA ligase  octadecenoate | ATP + Coenzyme A + Octadecenoate (n-C18:1) -> AMP + Octadecenoyl-CoA (n-C18:1CoA) + Diphosphate | cytosol | - | WP_059751279.1 | -
FACOAL80: Fatty-acid--CoA ligase (octanoate) | ATP + Coenzyme A + Octanoate (n-C8:0) -> AMP + Octanoyl-CoA (n-C8:0CoA) + Diphosphate | cytosol | 6.2.1.3 | WP_059751279.1 | -

Genes: WP_059751279.1, WP_059753817.1